One subsystem of AGORA2 Bacillus smithii 7 3 47FAA, a genome-scale metabolic model of Bacillus smithii 7 3 47FAA, version 2.01: 10 reactions and 9 genes.

1. acyl-carrier protein synthase, EC 2.7.8.7
   apoprotein + CoA → acyl carrier protein + H+ + adenosine 3,5-bismonophosphate(4-)  (cytosol)
   Genes: HMPREF1015_RS09115
   MetaNetX MNXR81542

2. 3-methyl-2-oxobutanoate hydroxymethyltransferase, EC 2.1.2.11
   3-methyl-2-oxobutanoate + H2O + 5,10-Methylenetetrahydrofolate → 2-Dehydropantoate + 5,6,7,8-Tetrahydrofolate  (cytosol)
   Genes: HMPREF1015_RS13115
   MetaNetX MNXR3626

3. 2 dehydropantoate 2 reductase, EC 1.1.1.169
   2-Dehydropantoate + H+ + NADPH ⇌ NADP+ + (R)-Pantoate  (cytosol)
   Genes: HMPREF1015_RS04070 or HMPREF1015_RS10240
   MetaNetX MNXR1788

4. pantothenate synthase, EC 6.3.2.1
   beta-alanine + ATP + (R)-Pantoate → AMP + H+ + (R)-Pantothenate + Diphosphate  (cytosol)
   Genes: HMPREF1015_RS13110
   MetaNetX MNXR4088

5. Pantothenate Kinase, EC 2.7.1.33
   ATP + (R)-Pantothenate → D-4-Phosphopantothenate + ADP + H+  (cytosol)
   Genes: HMPREF1015_RS00190
   Rhea 16376; KEGG R03018; MetaNetX MNXR103050

6. Phosphopantothenate-Cysteine Ligase, EC 6.3.2.-, 6.3.2.5
   D-4-Phosphopantothenate + ATP + L-cysteine → N-((R)-4-Phosphopantothenoyl)-L-cysteine + AMP + H+ + Diphosphate  (cytosol)
   Genes: HMPREF1015_RS10465
   Rhea 25159; KEGG R04230; MetaNetX MNXR103120

7. Phosphopantothenoylcysteine Decarboxylase, EC 4.1.1.36
   N-((R)-4-Phosphopantothenoyl)-L-cysteine + H+ → CO2 + Pantetheine 4-phosphate  (cytosol)
   Genes: HMPREF1015_RS10465 and HMPREF1015_RS10465
   Rhea 16796; KEGG R03269; MetaNetX MNXR103098

8. Phosphopantetheine Adenylyltransferase (Ec 2.7.7.3)
   ATP + H+ + Pantetheine 4-phosphate → Dephospho-CoA + Diphosphate  (cytosol)
   Genes: HMPREF1015_RS10195
   MetaNetX MNXR4514

9. Dephospho Coenzyme A Kinase, EC 2.7.1.24
   ATP + Dephospho-CoA → ADP + CoA + H+  (cytosol)
   Genes: HMPREF1015_RS15300
   Rhea 18248; KEGG R00130; MetaNetX MNXR97762

10. (R)-4-Phosphopantothenate:L-Cysteine Ligase Ec:6.3.2.5
   D-4-Phosphopantothenate + CTP + L-cysteine → N-((R)-4-Phosphopantothenoyl)-L-cysteine + CMP + H+ + Diphosphate  (cytosol)
   Genes: HMPREF1015_RS10465
   MetaNetX MNXR4400

Subsystem: CoA synthesis